Organism: Oryza sativa Kitaake
Source: MapMan bin assignment (PLAZA 5.0)

Genes assigned to this bin (1):
- OsKitaake04g144500

MapMan bin: RNA processing > pre-mRNA splicing > U6-associated LSm accessory ribonucleoprotein complex > component LSm1
Identifier: 16.2.3.1
Parent bin: RNA processing > pre-mRNA splicing > U6-associated LSm accessory ribonucleoprotein complex
